One subsystem of EMBL GEMs Deefgea rivuli DSM 18356, a genome-scale metabolic model of Deefgea rivuli DSM 18356: 98 reactions and 57 genes.
The model file names no subsystems; reactions are grouped by the subsystem or pathway that their identifiers have in BiGG, VMH, KEGG or MetaCyc, so a group may be only a fragment of its pathway.

1. 2',3'-cyclic-nucleotide phosphodiesterase (UMP) (periplasm), EC 3.1.4.16
   2',3'-Cyclic UMP + H2O -> 3'-UMP + H+  (periplasm)
   Genes: WP_084282683.1

2. 3'-nucleotidase (UMP) (periplasm), EC 3.1.3.6
   3'-UMP + H2O -> Phosphate + Uridine  (periplasm)
   Genes: WP_084282683.1

3. 2',3'-cyclic-nucleotide phosphodiesterase (CMP) (periplasm), EC 3.1.4.16
   2',3'-Cyclic CMP + H2O -> 3'-cmp + H+  (periplasm)
   Genes: WP_084282683.1

4. 3'-nucleotidase (CMP) (periplasm), EC 3.1.3.6
   3'-cmp + H2O -> Cytidine + Phosphate  (periplasm)
   Genes: WP_084282683.1

5. 2',3'-cyclic-nucleotide phosphodiesterase (AMP) (periplasm), EC 3.1.4.16
   2',3'-Cyclic AMP + H2O -> 3'-AMP + H+  (periplasm)
   Genes: WP_084282683.1

6. 3'-nucleotidase (AMP) (periplasm), EC 3.1.3.6
   3'-AMP + H2O -> Adenosine + Phosphate  (periplasm)
   Genes: WP_084282683.1

7. 2',3'-cyclic-nucleotide phosphodiesterase (GMP) (periplasm), EC 3.1.4.16
   2',3'-Cyclic GMP + H2O -> 3'-GMP + H+  (periplasm)
   Genes: WP_084282683.1

8. 3'-nucleotidase (GMP) (periplasm), EC 3.1.3.6
   3'-GMP + H2O -> Guanosine + Phosphate  (periplasm)
   Genes: WP_084282683.1

9. Adenylate kinase, EC 2.7.4.3
   AMP + ATP <-> 2 ADP  (cytosol)
   Genes: WP_027467996.1

10. Adentylate kinase (GTP), EC 2.7.4.4
   AMP + GTP <-> ADP + GDP  (cytosol)
   Genes: WP_027467996.1

11. Adenylate cyclase, EC 4.6.1.1
   ATP -> CAMP + Diphosphate  (cytosol)
   Genes: WP_027469595.1 or (WP_027469595.1 and WP_051534443.1)

12. 3',5'-cyclic-nucleotide phosphodiesterase, EC 3.1.4.53
   CAMP + H2O -> AMP + H+  (cytosol)
   Genes: WP_027469888.1 or WP_051534581.1 or WP_051534657.1

13. ADPribose diphosphatase, EC 3.6.1.13
   ADPribose + H2O -> AMP + 2 H+ + Alpha-D-Ribose 5-phosphate  (cytosol)
   Genes: WP_027467867.1 or WP_027469569.1

14. Adenine phosphoribosyltransferase, EC 2.4.2.8
   Adenine + 5-Phospho-alpha-D-ribose 1-diphosphate -> AMP + Diphosphate  (cytosol)
   Genes: WP_027467395.1

15. Ap4A synthetase, EC 2.7.7
   2 ATP + H+ -> P1,P4-Bis(5'-adenosyl) tetraphosphate + Diphosphate  (cytosol)
   Genes: WP_027467464.1

16. Ap4A hydrolase, EC 3.6.1.41
   P1,P4-Bis(5'-adenosyl) tetraphosphate + H2O -> 2 ADP + 2 H+  (cytosol)
   Genes: WP_027469950.1

17. ATP amine hydrolysis (spontaneous), EC 3.5.4.18
   ATP + H+ + H2O -> ITP + Ammonium  (cytosol)
   Genes: none (spontaneous)

18. Adentylate kinase (ITP)
   AMP + ITP <-> ADP + IDP  (cytosol)
   Genes: WP_027467996.1

19. Nucleoside-triphosphatase (ITP), EC 3.6.1.5
   H2O + ITP -> H+ + IDP + Phosphate  (cytosol)
   Genes: WP_027468422.1

20. Nucleoside triphosphate pyrophosphorylase (itp), EC 3.6.1.8
   H2O + ITP -> H+ + IMP + Diphosphate  (cytosol)
   Genes: WP_027469320.1

21. 5'-nucleotidase (IMP), EC 3.1.3.5
   H2O + IMP -> Inosine + Phosphate  (cytosol)
   Genes: WP_027467426.1

22. Insosine kinase, EC 2.7.1.73
   ATP + Inosine -> ADP + H+ + IMP  (cytosol)

23. Purine-nucleoside phosphorylase (Inosine), EC 2.4.2.15
   Inosine + Phosphate <-> Hypoxanthine + Alpha-D-Ribose 1-phosphate  (cytosol)

24. Hypoxanthine phosphoribosyltransferase (Hypoxanthine), EC 2.4.2.8
   Hypoxanthine + 5-Phospho-alpha-D-ribose 1-diphosphate -> IMP + Diphosphate  (cytosol)
   Genes: WP_027467396.1

25. Purine-nucleoside phosphorylase (Deoxyinosine), EC 2.4.2.4
   Deoxyinosine + Phosphate <-> 2-Deoxy-D-ribose 1-phosphate + Hypoxanthine  (cytosol)

26. Deoxyuridine phosphorylase, EC 2.4.2.4
   Deoxyuridine + Phosphate <-> 2-Deoxy-D-ribose 1-phosphate + Uracil  (cytosol)

27. Pyrimidine-nucleoside phosphorylase (uracil), EC 2.4.2.3
   Phosphate + Uridine <-> Alpha-D-Ribose 1-phosphate + Uracil  (cytosol)

28. Uracil phosphoribosyltransferase, EC 2.4.2.9
   5-Phospho-alpha-D-ribose 1-diphosphate + Uracil -> Diphosphate + UMP  (cytosol)
   Genes: WP_027469395.1

29. 5'-nucleotidase (UMP), EC 3.1.3.5
   H2O + UMP -> Phosphate + Uridine  (cytosol)
   Genes: WP_027467426.1 or WP_027470043.1 or WP_084282683.1

30. UMP kinase, EC 2.7.4.4
   ATP + UMP <-> ADP + UDP  (cytosol)
   Genes: WP_027467411.1 or WP_027468072.1

31. Cytosine deaminase, EC 3.5.4.1
   Cytosine + H+ + H2O -> Ammonium + Uracil  (cytosol)
   Genes: WP_084282224.1

32. Cytidylate kinase (CMP), EC 2.7.4.25
   ATP + CMP <-> ADP + CDP  (cytosol)
   Genes: WP_027467411.1

33. Nucleoside-diphosphate kinase (ATP:CDP), EC 2.7.4.6
   ATP + CDP <-> ADP + CTP  (cytosol)
   Genes: WP_027467996.1 or WP_027468811.1

34. Nucleoside-triphosphatase (CTP), EC 3.6.1.5
   CTP + H2O -> CDP + H+ + Phosphate  (cytosol)
   Genes: WP_027468422.1

35. Ribonucleoside-diphosphate reductase (CDP), EC 1.17.4.1
   CDP + Reduced thioredoxin -> DCDP + H2O + Oxidized thioredoxin  (cytosol)
   Genes: WP_027468049.1 or WP_027469476.1 or (WP_027468705.1 and WP_051534610.1)

36. Cytidylate kinase (dCMP), EC 2.7.4.25
   ATP + DCMP <-> ADP + DCDP  (cytosol)
   Genes: WP_027467411.1

37. Nucleoside-diphosphate kinase (ATP:dCDP), EC 2.7.4.6
   ATP + DCDP <-> ADP + DCTP  (cytosol)
   Genes: WP_027467996.1 or WP_027468811.1

38. DCTP deaminase, EC 3.5.4.13
   DCTP + H+ + H2O -> DUTP + Ammonium  (cytosol)
   Genes: WP_027467595.1 or WP_027468461.1

39. DUTP diphosphatase, EC 3.6.1.23
   DUTP + H2O -> DUMP + H+ + Diphosphate  (cytosol)
   Genes: WP_027467507.1

40. 5'-nucleotidase (dUMP), EC 3.1.3.89
   DUMP + H2O -> Deoxyuridine + Phosphate  (cytosol)
   Genes: WP_027467426.1 or WP_084282683.1

41. Deoxyuridine kinase (ATP:Deoxyuridine), EC 2.7.1.21
   ATP + Deoxyuridine -> ADP + DUMP + H+  (cytosol)

42. Thymidylate synthase, EC 2.1.1.45
   DUMP + 5,10-Methylenetetrahydrofolate -> 7,8-Dihydrofolate + DTMP  (cytosol)
   Genes: WP_027468681.1

43. DTMP kinase, EC 2.7.4.9
   ATP + DTMP <-> ADP + DTDP  (cytosol)
   Genes: WP_027467976.1

44. Nucleoside-diphosphate kinase (ATP:dTDP), EC 2.7.4.6
   ATP + DTDP <-> ADP + DTTP  (cytosol)
   Genes: WP_027467996.1 or WP_027468811.1

45. 5'-nucleotidase (dTMP), EC 3.1.3.89
   DTMP + H2O -> Phosphate + Thymidine  (cytosol)
   Genes: WP_027467426.1 or WP_084282683.1

46. Thymidine kinase (ATP:thymidine), EC 2.7.1.21
   ATP + Thymidine -> ADP + DTMP + H+  (cytosol)

47. Uridylate kinase (dUMP), EC 2.7.4.9
   ATP + DUMP <-> ADP + DUDP  (cytosol)
   Genes: WP_027468072.1

48. Nucleoside-diphosphate kinase (ATP:dUDP), EC 2.7.4.6
   ATP + DUDP <-> ADP + DUTP  (cytosol)
   Genes: WP_027467996.1 or WP_027468811.1

49. Nucleoside triphosphate pyrophosphorylase (dctp), EC 3.6.1.65
   DCTP + H2O -> DCMP + H+ + Diphosphate  (cytosol)
   Genes: WP_027468123.1

50. 5'-nucleotidase (dCMP), EC 3.1.3.89
   DCMP + H2O -> Deoxycytidine + Phosphate  (cytosol)
   Genes: WP_027467426.1 or WP_084282683.1

51. Nucleoside triphosphate pyrophosphorylase (ctp), EC 3.6.1.8
   CTP + H2O -> CMP + H+ + Diphosphate  (cytosol)
   Genes: WP_027468123.1

52. Ribonucleoside triphosphate reductase  CTP, EC 1.17.4.2
   CTP + Reduced thioredoxin -> DCTP + H2O + Oxidized thioredoxin  (cytosol)
   Genes: WP_084282431.1

53. Diguanylate cyclase
   2 GTP -> 2 Diphosphate + Cyclic diguanosine monophosphate  (cytosol)
   Genes: WP_027467825.1 or WP_027467858.1 or WP_027468126.1 or WP_027468419.1 or WP_027468634.1 or WP_027468635.1 or WP_027469472.1 or WP_027469649.1 or WP_027469662.1 or WP_035851630.1 or WP_051534658.1 or WP_051534697.1 or WP_051534726.1 or WP_051534785.1 or WP_051534805.1 or WP_084282521.1

54. GTP amine hydrolysis (spontaneous)
   GTP + H+ + H2O -> Ammonium + XTP  (cytosol)
   Genes: none (spontaneous)

55. Nucleoside triphosphate pyrophosphorylase (xtp), EC 3.6.1.66
   H2O + XTP -> H+ + Diphosphate + Xanthosine 5'-phosphate  (cytosol)
   Genes: WP_027469320.1

56. 5'-nucleotidase (XMP), EC 3.1.3.5
   H2O + Xanthosine 5'-phosphate -> Phosphate + Xanthosine  (cytosol)
   Genes: WP_027467426.1 or WP_084282683.1

57. Guanylate cyclase, EC 4.6.1.2
   GTP -> 3',5'-Cyclic GMP + Diphosphate  (cytosol)
   Genes: WP_027469595.1

58. 3',5'-cyclic-nucleotide phosphodiesterase, EC 3.1.4.35
   3',5'-Cyclic GMP + H2O -> GMP + H+  (cytosol)
   Genes: WP_027469888.1

59. Guanylate kinase (GMP:ATP), EC 2.7.4.8
   ATP + GMP <-> ADP + GDP  (cytosol)
   Genes: WP_027469621.1

60. 5'-nucleotidase (GMP), EC 3.1.3.5
   GMP + H2O -> Guanosine + Phosphate  (cytosol)
   Genes: WP_027467426.1 or WP_084282683.1

61. Guanine phosphoribosyltransferase, EC 2.4.2.8
   Guanine + 5-Phospho-alpha-D-ribose 1-diphosphate -> GMP + Diphosphate  (cytosol)
   Genes: WP_027467396.1

62. Linear diguanylate phosphodiesterase
   H2O + 5-Phosphoguanylyl(3->5)guanosine -> 2 GMP + H+  (cytosol)

63. Nucleoside-diphosphate kinase (ATP:GDP), EC 2.7.4.6
   ATP + GDP <-> ADP + GTP  (cytosol)
   Genes: WP_027467996.1 or WP_027468811.1

64. Nucleoside-diphosphate kinase (ATP:UDP), EC 2.7.4.6
   ATP + UDP <-> ADP + UTP  (cytosol)
   Genes: WP_027467996.1 or WP_027468811.1

65. Ribonucleoside triphosphate reductase  UTP, EC 1.17.4.2
   Reduced thioredoxin + UTP -> DUTP + H2O + Oxidized thioredoxin  (cytosol)
   Genes: WP_084282431.1

66. Nicotinate-nucleotide adenylyltransferase, EC 2.7.7.18
   ATP + H+ + Nicotinate D-ribonucleotide <-> Deamino-NAD+ + Diphosphate  (cytosol)
   Genes: WP_084282753.1

67. 5'-nucleotidase (XMP), EC 3.1.3.5
   H2O + Xanthosine 5'-phosphate -> Phosphate + Xanthosine  (periplasm)
   Genes: WP_084282737.1

68. 5'-nucleotidase (IMP), EC 3.1.3.5
   H2O + IMP -> Inosine + Phosphate  (periplasm)
   Genes: WP_084282737.1

69. 5'-nucleotidase (dIMP)
   DIMP + H2O -> Deoxyinosine + Phosphate  (cytosol)
   Genes: WP_027467426.1

70. 5'-nucleotidase (UMP), EC 3.1.3.5
   H2O + UMP -> Phosphate + Uridine  (periplasm)
   Genes: WP_084282737.1

71. 5'-nucleotidase (dCMP), EC 3.1.3.89
   DCMP + H2O -> Deoxycytidine + Phosphate  (periplasm)
   Genes: WP_084282737.1

72. 5'-nucleotidase (CMP), EC 3.1.3.91
   CMP + H2O -> Cytidine + Phosphate  (cytosol)
   Genes: WP_027467426.1 or WP_027470043.1 or WP_084282683.1

73. 5'-nucleotidase (CMP), EC 3.1.3.91
   CMP + H2O -> Cytidine + Phosphate  (periplasm)
   Genes: WP_084282737.1

74. 5'-nucleotidase (dTMP), EC 3.1.3.89
   DTMP + H2O -> Phosphate + Thymidine  (periplasm)
   Genes: WP_084282737.1

75. 5'-nucleotidase (dAMP), EC 3.1.3.89
   DAMP + H2O -> Deoxyadenosine + Phosphate  (periplasm)
   Genes: WP_084282737.1

76. 5'-nucleotidase (AMP), EC 3.1.3.5
   AMP + H2O -> Adenosine + Phosphate  (cytosol)
   Genes: WP_027467426.1 or WP_084282683.1

77. Adenosine deaminase, EC 3.5.4.4
   Adenosine + H+ + H2O -> Inosine + Ammonium  (cytosol)
   Genes: WP_035853245.1

78. Adenosine kinase, EC 2.7.1.74
   Adenosine + ATP -> ADP + AMP + H+  (cytosol)
   Genes: WP_027467996.1 or WP_027469706.1

79. 5'-nucleotidase (AMP), EC 3.1.3.5
   AMP + H2O -> Adenosine + Phosphate  (periplasm)
   Genes: WP_084282737.1

80. 5'-nucleotidase (dGMP), EC 3.1.3.89
   DGMP + H2O -> Deoxyguanosine + Phosphate  (periplasm)
   Genes: WP_084282737.1

81. 5'-nucleotidase (GMP), EC 3.1.3.5
   GMP + H2O -> Guanosine + Phosphate  (periplasm)
   Genes: WP_084282737.1

82. Nucleoside-triphosphatase (GTP), EC 3.6.5.6
   GTP + H2O -> GDP + H+ + Phosphate  (cytosol)
   Genes: WP_027468422.1

83. Nucleoside triphosphate pyrophosphorylase (gtp), EC 3.6.1.8
   GTP + H2O -> GMP + H+ + Diphosphate  (cytosol)
   Genes: WP_027468123.1

84. Ribonucleoside-diphosphate reductase (ADP), EC 1.17.4.1
   ADP + Reduced thioredoxin -> DADP + H2O + Oxidized thioredoxin  (cytosol)
   Genes: WP_027468049.1 or WP_027469476.1 or (WP_027468705.1 and WP_051534610.1)

85. Deoxyadenylate kinase, EC 2.7.4.3
   ATP + DAMP <-> ADP + DADP  (cytosol)
   Genes: WP_027467996.1 or WP_027468370.1

86. Nucleoside-diphosphate kinase (ATP:dADP), EC 2.7.4.6
   ATP + DADP <-> ADP + DATP  (cytosol)
   Genes: WP_027467996.1 or WP_027468811.1

87. Nucleoside triphosphate pyrophosphorylase (datp), EC 3.6.1.19
   DATP + H2O -> DAMP + H+ + Diphosphate  (cytosol)
   Genes: WP_035852349.1

88. 5'-nucleotidase (dAMP), EC 3.1.3.89
   DAMP + H2O -> Deoxyadenosine + Phosphate  (cytosol)
   Genes: WP_027467426.1 or WP_084282683.1

89. Deoxyadenosine deaminase, EC 3.5.4.4
   Deoxyadenosine + H+ + H2O -> Deoxyinosine + Ammonium  (cytosol)
   Genes: WP_035853245.1

90. Ribonucleoside-diphosphate reductase (GDP), EC 1.17.4.1
   GDP + Reduced thioredoxin -> DGDP + H2O + Oxidized thioredoxin  (cytosol)
   Genes: WP_027468049.1 or WP_027469476.1 or (WP_027468705.1 and WP_051534610.1)

91. Deoxyguanylate kinase (dGMP:ATP), EC 2.7.4.8
   ATP + DGMP <-> ADP + DGDP  (cytosol)
   Genes: WP_027469621.1

92. Nucleoside-diphosphate kinase (ATP:dGDP), EC 2.7.4.6
   ATP + DGDP <-> ADP + DGTP  (cytosol)
   Genes: WP_027467996.1 or WP_027468811.1

93. Nucleoside triphosphate pyrophosphorylase (dgtp), EC 3.6.1.19
   DGTP + H2O -> DGMP + H+ + Diphosphate  (cytosol)
   Genes: WP_027468123.1

94. 5'-nucleotidase (dGMP), EC 3.1.3.89
   DGMP + H2O -> Deoxyguanosine + Phosphate  (cytosol)
   Genes: WP_027467426.1 or WP_084282683.1

95. Nucleoside triphosphate tripolyhydrolase, EC 3.1.5.1
   DGTP + H2O -> Deoxyguanosine + Inorganic triphosphate  (cytosol)
   Genes: WP_035854195.1

96. Ribonucleoside-diphosphate reductase (UDP), EC 1.17.4.1
   Reduced thioredoxin + UDP -> DUDP + H2O + Oxidized thioredoxin  (cytosol)
   Genes: WP_027468049.1 or WP_027469476.1 or (WP_027468705.1 and WP_051534610.1)

97. Ribonucleoside triphosphate reductase  ATP, EC 1.17.4.2
   ATP + Reduced thioredoxin -> DATP + H2O + Oxidized thioredoxin  (cytosol)
   Genes: WP_084282431.1

98. Ribonucleoside triphosphate reductase  GTP, EC 1.17.4.2
   GTP + Reduced thioredoxin -> DGTP + H2O + Oxidized thioredoxin  (cytosol)
   Genes: WP_084282431.1

Subsystem: Nucleotide Salvage Pathway